Sulfur metabolism - Proteiniclasticum sp. QWL-01
KEGG pathway proq00920
Organism: Proteiniclasticum sp. QWL-01 (Prokaryotes > Bacteria > Clostridia > Proteiniclasticum)
The steps and any description are KEGG's general ones. This genome's genes are matched to them by orthology.
Only part of this genome's gene assignments is listed here.
Class: Metabolism > Energy metabolism

Cysteine biosynthesis, serine => cysteine (module M00021, complete in this genome)
1) L-Serine => O-Acetyl-L-serine. L-Serine + Acetyl-CoA <=> O-Acetyl-L-serine + CoA (R00586, EC 2.3.1.30). Catalysed by serine O-acetyltransferase: cysE (P6M73_02550).
2) O-Acetyl-L-serine + Hydrogen sulfide => L-Cysteine. O-Acetyl-L-serine + Hydrogen sulfide <=> L-Cysteine + Acetate (R00897, EC 2.5.1.47). Catalysed by cysteine synthase: cysK (P6M73_02545).

Further reactions
Thiosulfate => Sulfite. Thiosulfate + Cyanide ion <=> Sulfite + Thiocyanate (R01931, EC 2.8.1.1). Catalysed by thiosulfate/3-mercaptopyruvate sulfurtransferase: P6M73_09820.

Other genes on the map
P6M73_02685: ABC transporter permease [K15554]

Modules complete in this genome
Cysteine biosynthesis, serine => cysteine (M00021)
